Organism: Cucumis sativus
Source: MapMan bin assignment (MapMan store resource 536)

Adenylate kinase (7):
csav3_5g006390, csav3_1g000690, csav3_6g004680, csav3_3g027210, csav3_4g024410, csav3_1g009500, csav3_2g003460

Guanylate kinase (4):
csav3_3g013820, csav3_3g013810, csav3_7g008570, csav3_4g011640

MapMan bin: Nucleotide metabolism > purines > phosphotransfers
Identifier: 6.1.4
Parent bin: Nucleotide metabolism > purines
Child terms with annotated genes: Nucleotide metabolism > purines > phosphotransfers > adenylate kinase (7); Nucleotide metabolism > purines > phosphotransfers > guanylate kinase (4)
